Pyruvate metabolism in Cesiribacter andamanensis AMV16
Subsystem of EMBL GEMs Cesiribacter andamanensis AMV16, a genome-scale metabolic model of Cesiribacter andamanensis AMV16. It holds 5 reactions and 4 genes.
The model file names no subsystems; reactions are grouped by the subsystem or pathway that their identifiers have in BiGG, VMH, KEGG or MetaCyc, so a group may be only a fragment of its pathway.

1. Acetate kinase (ACKr), EC 2.7.2.15
   Acetate + ATP <-> Acetyl phosphate + ADP  (cytosol)
   Genes: WP_009195882.1

2. Phosphotransacetylase (PTAr), EC 2.3.1.8
   Acetyl-CoA + Phosphate <-> Acetyl phosphate + Coenzyme A  (cytosol)
   Genes: WP_009195881.1

3. Acetyl-CoA synthetase (ACS), EC 6.2.1.1
   Acetate + ATP + Coenzyme A -> Acetyl-CoA + AMP + Diphosphate  (cytosol)
   Genes: WP_009195405.1

4. Aldose reductase (acetol) (ALR3)
   Acetol + H+ + Nicotinamide adenine dinucleotide phosphate - reduced -> (S)-Propane-1,2-diol + Nicotinamide adenine dinucleotide phosphate  (cytosol)

5. Pyruvate synthase (POR5)
   Coenzyme A + 2 Flavodoxin semi oxidized + Pyruvate -> Acetyl-CoA + CO2 + 2 Flavodoxin reduced + H+  (cytosol)
   Genes: WP_009194953.1